One subsystem of AGORA2 Dehalobacterium formicoaceticum DMC, a genome-scale metabolic model of Dehalobacterium formicoaceticum DMC, version 2.01: 4 reactions and 10 genes.

1. Acetoacetyl Coenzyme A:Acetate Coa-Transferase, EC 6.2.1.16
   Acetoacetate + ATP + Coenzyme A → Acetoacetyl-CoA + AMP + Diphosphate  (cytosol)
   Genes: unknown gene and (CEQ75_RS10760 or CEQ75_RS14205 or CEQ75_RS06770)
   Rhea 16120; KEGG R01357; MetaNetX MNXR95136

2. 2-Oxobutanoate formate lyase, EC 2.3.1.54
   2-Oxobutanoate + Coenzyme A → Formate + Propanoyl-CoA  (cytosol)
   Genes: CEQ75_RS11930 or CEQ75_RS16275 or CEQ75_RS00185 or CEQ75_RS09480 or CEQ75_RS09455
   MetaNetX MNXR3938

3. Propionate kinase, EC 2.7.2.1
   ADP + Propanoyl phosphate ⇌ ATP + Propionate  (cytosol)
   Genes: CEQ75_RS14395
   MetaNetX MNXR4375

4. Acetate Coenzyme A Ligase (ADP-Forming), EC 6.2.1.13
   ATP + Coenzyme A + Propionate → ADP + hydrogenphosphate + Propanoyl-CoA  (cytosol)
   Genes: CEQ75_RS16135 and unknown gene
   MetaNetX MNXR95221

Genes: CEQ75_RS10760, CEQ75_RS14205, CEQ75_RS06770, CEQ75_RS16135, CEQ75_RS11930, CEQ75_RS16275, CEQ75_RS00185, CEQ75_RS09480, CEQ75_RS09455, CEQ75_RS14395

Subsystem: Propanoate metabolism